Flavobacterium_frigidarium_S12_bc09__testmultiplegenomes.RAST.fbamodel (TheMEMOLab/SalmonMicrobialGenomeAtlas_SMGA), a genome-scale metabolic model of Flavobacterium frigidarium: subsystems with one or two reactions
The model file names no subsystems; reactions are grouped by the subsystem or pathway that their identifiers have in BiGG, VMH, KEGG or MetaCyc, so a group may be only a fragment of its pathway.

(aminomethyl)phosphonate degradation
- H2O + PPi -> 2 Phosphate + H+ in the cytosol_0. diphosphate phosphohydrolase (EC 3.6.1.1), encoded by Flavobacterium_frigidarium_S12_bc09__testmultiplegenomes.RAST.CDS.2826.

Taurine and hypotaurine metabolism
- ATP + Acetate <-> ADP + Acetylphosphate in the cytosol_0. ATP:acetate phosphotransferase (EC 2.7.2.1, 2.7.2.15), encoded by Flavobacterium_frigidarium_S12_bc09__testmultiplegenomes.RAST.CDS.1055.
- Phosphate + Acetyl-CoA <-> CoA + Acetylphosphate in the cytosol_0. acetyl CoA phosphate acetyltransferase (EC 2.3.1.8), encoded by Flavobacterium_frigidarium_S12_bc09__testmultiplegenomes.RAST.CDS.1054.

glycerol degradation I
- Glycerol [cytosol_0] <-> Glycerol [extracellular_0]. glycerol transport in/out via diffusion reversible, encoded by Flavobacterium_frigidarium_S12_bc09__testmultiplegenomes.RAST.CDS.554.

Carbon fixation in photosynthetic organisms
- Sedoheptulose 1,7-bisphosphate <-> Glycerone-phosphate + D-Erythrose4-phosphate in the cytosol_0. Sedoheptulose 1,7-bisphosphate D-glyceraldehyde-3-phosphate-lyase (EC 4.1.2.-, 4.1.2.13), encoded by Flavobacterium_frigidarium_S12_bc09__testmultiplegenomes.RAST.CDS.2842.
- D-fructose-6-phosphate + Glyceraldehyde3-phosphate <-> D-Xylulose5-phosphate + D-Erythrose4-phosphate in the cytosol_0. D Fructose 6 phosphate D glyceraldehyde 3 phosphate glycolaldehyde transferase (EC 2.2.1.1), encoded by Flavobacterium_frigidarium_S12_bc09__testmultiplegenomes.RAST.CDS.2447 or Flavobacterium_frigidarium_S12_bc09__testmultiplegenomes.RAST.CDS.2446.

Carbon fixation pathways in prokaryotes
- NADPH + Acrylyl-CoA <-> NADP + Propionyl-CoA in the cytosol_0. propanoyl CoA NADP plus 2 oxidoreductase (EC 1.3.1.-, 1.3.1.84), encoded by Flavobacterium_frigidarium_S12_bc09__testmultiplegenomes.RAST.CDS.1501.

superoxide radicals degradation
- O2 + H2O2 -> 2 H+ + 2 O2- in the cytosol_0. Superoxide:superoxide oxidoreductase (EC 1.15.1.1), encoded by (Flavobacterium_frigidarium_S12_bc09__testmultiplegenomes.RAST.CDS.105 or Flavobacterium_frigidarium_S12_bc09__testmultiplegenomes.RAST.CDS.1003) or Flavobacterium_frigidarium_S12_bc09__testmultiplegenomes.RAST.CDS.2271.

TCA cycle VII (acetate-producers)
- L-Malate + Ubiquinone-8 -> Oxaloacetate + Ubiquinol-8 in the cytosol_0. FAD dependent malate dehydrogenase (EC 1.1.5.4, 1.1.99.16), encoded by Flavobacterium_frigidarium_S12_bc09__testmultiplegenomes.RAST.CDS.978.

Butanoate metabolism
- NADH + H+ + Butanal -> NAD + n-Butanol in the cytosol_0. rxn02527 (EC 1.1.1.-), encoded by Flavobacterium_frigidarium_S12_bc09__testmultiplegenomes.RAST.CDS.50.
- ATP + CoA + Acetoacetate -> PPi + AMP + H+ + Acetoacetyl-CoA in the cytosol_0. Acetoacetate:CoA ligase (AMP-forming) (EC 6.2.1.16), encoded by Flavobacterium_frigidarium_S12_bc09__testmultiplegenomes.RAST.CDS.2264.

ATP biosynthesis
- ADP [cytosol_0] + Phosphate [cytosol_0] + 4 H+ [extracellular_0] <-> H2O [cytosol_0] + ATP [cytosol_0] + 3 H+ [cytosol_0]. F1 ATPase (EC 3.6.3.14, 7.1.2.2), encoded by Flavobacterium_frigidarium_S12_bc09__testmultiplegenomes.RAST.CDS.3301 or Flavobacterium_frigidarium_S12_bc09__testmultiplegenomes.RAST.CDS.3300 or (Flavobacterium_frigidarium_S12_bc09__testmultiplegenomes.RAST.CDS.3118 and Flavobacterium_frigidarium_S12_bc09__testmultiplegenomes.RAST.CDS.3302 and Flavobacterium_frigidarium_S12_bc09__testmultiplegenomes.RAST.CDS.3117 and Flavobacterium_frigidarium_S12_bc09__testmultiplegenomes.RAST.CDS.3303 and Flavobacterium_frigidarium_S12_bc09__testmultiplegenomes.RAST.CDS.3304) or Flavobacterium_frigidarium_S12_bc09__testmultiplegenomes.RAST.CDS.3299.

superpathway of methylglyoxal degradation
- D-Lactate + Ubiquinone-8 -> Pyruvate + Ubiquinol-8 in the cytosol_0. D-lactate dehydrogenase (EC 1.1.-.-, 1.1.2.4, 1.1.5.-), encoded by Flavobacterium_frigidarium_S12_bc09__testmultiplegenomes.RAST.CDS.2573.

aerobic respiration I (cytochrome c)
- NADH + H+ + Ubiquinone-8 -> NAD + Ubiquinol-8 in the cytosol_0. dihydronicotinamide adenine dinucleotide coenzyme Q reductase (EC 1.6.5.2, 1.6.5.3, 1.6.5.9), encoded by (Flavobacterium_frigidarium_S12_bc09__testmultiplegenomes.RAST.CDS.853 or Flavobacterium_frigidarium_S12_bc09__testmultiplegenomes.RAST.CDS.1598) or Flavobacterium_frigidarium_S12_bc09__testmultiplegenomes.RAST.CDS.2625 or Flavobacterium_frigidarium_S12_bc09__testmultiplegenomes.RAST.CDS.1135.
- Succinate + Ubiquinone-8 -> Fumarate + Ubiquinol-8 in the cytosol_0. fumarate reductase complex ie FRD involved in anaerobic respiration repressed in aerobic respiration (EC 1.3.5.1, 1.3.99.1), encoded by Flavobacterium_frigidarium_S12_bc09__testmultiplegenomes.RAST.CDS.137 or Flavobacterium_frigidarium_S12_bc09__testmultiplegenomes.RAST.CDS.140 or Flavobacterium_frigidarium_S12_bc09__testmultiplegenomes.RAST.CDS.138.

pyruvate to cytochrome bo oxidase electron transfer
- H2O + Pyruvate + Ubiquinone-8 -> CO2 + Acetate + Ubiquinol-8 in the cytosol_0. pyruvic cytochrome b1 dehydrogenase (EC 1.2.2.2, 1.2.5.1), encoded by Flavobacterium_frigidarium_S12_bc09__testmultiplegenomes.RAST.CDS.1350.

sedoheptulose bisphosphate bypass
- ATP + Sedoheptulose7-phosphate -> ADP + H+ + Sedoheptulose 1,7-bisphosphate in the cytosol_0. ATP:Sedoheptulose 7-phosphate 1-phosphotransferase (EC 2.7.1.11), encoded by Flavobacterium_frigidarium_S12_bc09__testmultiplegenomes.RAST.CDS.1992 or Flavobacterium_frigidarium_S12_bc09__testmultiplegenomes.RAST.CDS.1993.

methanogenesis from H2 and CO2
- H2O + Formyl-methanofurans + 2 Oxidizedferredoxin <-> CO2 + H+ + Methanofurans + 2 Reducedferredoxin in the cytosol_0. rxn46184_c0 (EC 1.2.7.12), encoded by Flavobacterium_frigidarium_S12_bc09__testmultiplegenomes.RAST.CDS.258.

Biosynthesis of siderophore group nonribosomal peptides
- H2O + Isochorismate -> Pyruvate + 2,3-Dihydroxy-2,3-dihydrobenzoate in the cytosol_0. Isochorismate pyruvate-hydrolase (EC 3.3.2.1), encoded by Flavobacterium_frigidarium_S12_bc09__testmultiplegenomes.RAST.CDS.1355.

Pentose and glucuronate interconversions
- H2O + 2 NAD + UDP-glucose <-> 2 NADH + 3 H+ + UDPglucuronate in the cytosol_0. UDP glucose NAD plus 6 oxidoreductase (EC 1.1.1.22), encoded by Flavobacterium_frigidarium_S12_bc09__testmultiplegenomes.RAST.CDS.2665.
- H2O + NADP + 2,5-Dioxopentanoate -> NADPH + 2-Oxoglutarate + 2 H+ in the cytosol_0. 2,5-dioxopentanoate:NADP+ 5-oxidoreductase (EC 1.2.1.26, 1.2.1.3), encoded by Flavobacterium_frigidarium_S12_bc09__testmultiplegenomes.RAST.CDS.1697.

superpathway of (Kdo)2-lipid A biosynthesis
- D-Arabinose5-phosphate <-> D-Ribulose5-phosphate in the cytosol_0. D arabinose 5 phosphate aldose ketose isomerase (EC 5.3.1.13), encoded by Flavobacterium_frigidarium_S12_bc09__testmultiplegenomes.RAST.CDS.2634.

spermine and spermidine degradation I
- Acetyl-CoA + Spermidine -> CoA + H+ + N1-Acetylspermidine in the cytosol_0. Spermidine acetyltransferase (EC 2.3.1.57), encoded by Flavobacterium_frigidarium_S12_bc09__testmultiplegenomes.RAST.CDS.660.

Tyrosine metabolism
- O2 + Homogentisate -> H+ + 4-Maleylacetoacetate in the cytosol_0. Homogentisate:oxygen 1,2-oxidoreductase (decyclizing) (EC 1.13.11.5), encoded by Flavobacterium_frigidarium_S12_bc09__testmultiplegenomes.RAST.CDS.79.
- H+ + Fumarate + Acetoacetate <-> H2O + Fumarylacetoacetate in the cytosol_0. 4 fumarylacetoacetate fumarylhydrolase (EC 3.7.1.2), encoded by Flavobacterium_frigidarium_S12_bc09__testmultiplegenomes.RAST.CDS.1965 or Flavobacterium_frigidarium_S12_bc09__testmultiplegenomes.RAST.CDS.832.

poly(ribitol phosphate) wall teichoic acid biosynthesis I (B. subtilis)
- UDP-N-acetyl-D-mannosamine + Undecaprenyl diphospho N-acetyl-glucosamine <-> UDP + N-Acetyl-beta-D-mannosaminyl-1,4-N-acetyl-D- glucosaminyldiphosphoundecaprenol in the cytosol_0. UDP N acetyl D mannosamine N acetyl beta D glucosaminyldiphosphoundecaprenol beta 1 4 N acetylmannosaminyltransferase (EC 2.4.1.187), encoded by Flavobacterium_frigidarium_S12_bc09__testmultiplegenomes.RAST.CDS.2915 or Flavobacterium_frigidarium_S12_bc09__testmultiplegenomes.RAST.CDS.2916.

Cyanoamino acid metabolism
- L-Glutamate + L-3-Cyanoalanine <-> H2O + gamma-Glutamyl-beta-cyanoalanine in the cytosol_0. (5-Glutamyl)-peptide:amino-acid 5-glutamyltransferase (EC 2.3.2.2), encoded by Flavobacterium_frigidarium_S12_bc09__testmultiplegenomes.RAST.CDS.1676.

L-lysine biosynthesis I
- Pyruvate + L-Aspartate4-semialdehyde -> 2 H2O + H+ + Dihydrodipicolinate in the cytosol_0. L Aspartate 4 semialdehyde hydro lyase adding pyruvate and cyclizing (EC 4.2.1.52), encoded by Flavobacterium_frigidarium_S12_bc09__testmultiplegenomes.RAST.CDS.1099.

Aminobenzoate degradation
- H2O + Benzamide -> NH3 + Benzoate in the cytosol_0. Acylamide aminohydrolase (EC 3.5.1.4), encoded by Flavobacterium_frigidarium_S12_bc09__testmultiplegenomes.RAST.CDS.1937.
- H2O + 4-Nitrophenyl phosphate -> Phosphate + PNP in the cytosol_0. 4-Nitrophenyl phosphate phosphohydrolase (EC 3.1.3.1, 3.1.3.2, 3.1.3.41), encoded by Flavobacterium_frigidarium_S12_bc09__testmultiplegenomes.RAST.CDS.748.

rubber biosynthesis
- Isopentenyldiphosphate + Farnesyldiphosphate -> PPi + H+ + trans,trans,cis-Geranylgeranyl diphosphate in the cytosol_0. Farnesyl diphosphate Isopentenyl diphosphate farnesyl cistransferase (EC 2.5.1.-), encoded by Flavobacterium_frigidarium_S12_bc09__testmultiplegenomes.RAST.CDS.420.

Geraniol degradation
- 3-Hydroxy-3-(4-methylpent-3-en-1-yl)glutaryl-CoA <-> Acetate + 7-Methyl-3-oxo-6-octenoyl-CoA in the cytosol_0. 3 hydroxy 3 4 methylpent 3 en 1 ylglutaryl CoA acetate lyase 7 methyl 3 oxooct 6 enoyl CoA forming (EC 4.1.3.26, 4.1.3.4), encoded by Flavobacterium_frigidarium_S12_bc09__testmultiplegenomes.RAST.CDS.795.

adenosylcobalamin biosynthesis II (aerobic)
- S-Adenosyl-L-methionine + UroporphyrinogenIII <-> S-Adenosyl-homocysteine + H+ + Precorrin 1 in the cytosol_0. S-adenosyl-L-methionine:uroporphyrinogen-III C-methyltransferase (EC 2.1.1.107), encoded by Flavobacterium_frigidarium_S12_bc09__testmultiplegenomes.RAST.CDS.2809 or Flavobacterium_frigidarium_S12_bc09__testmultiplegenomes.RAST.CDS.2247.
- S-Adenosyl-L-methionine + Precorrin 1 <-> S-Adenosyl-homocysteine + Precorrin 2 in the cytosol_0. S-adenosyl-L-methionine:precorrin-1 C-methyltransferase (EC 2.1.1.107), encoded by Flavobacterium_frigidarium_S12_bc09__testmultiplegenomes.RAST.CDS.2809 or Flavobacterium_frigidarium_S12_bc09__testmultiplegenomes.RAST.CDS.2247.

D-Alanine metabolism
- L-Alanine <-> D-Alanine in the cytosol_0. alanine racemase (EC 5.1.1.1), encoded by (Flavobacterium_frigidarium_S12_bc09__testmultiplegenomes.RAST.CDS.3062 or Flavobacterium_frigidarium_S12_bc09__testmultiplegenomes.RAST.CDS.2124) or Flavobacterium_frigidarium_S12_bc09__testmultiplegenomes.RAST.CDS.1498.
- ATP + 2 D-Alanine -> ADP + Phosphate + H+ + Ala-Ala in the cytosol_0. D-AlanineD-Alanine ligase (ADP-forming) (EC 6.3.2.4), encoded by Flavobacterium_frigidarium_S12_bc09__testmultiplegenomes.RAST.CDS.1950.

Synthesis and degradation of ketone bodies
- HMG-CoA <-> Acetyl-CoA + Acetoacetate in the cytosol_0. S 3 hydroxy 3 methylglutaryl CoA acetoacetate lyase acetyl CoA forming (EC 4.1.3.4), encoded by Flavobacterium_frigidarium_S12_bc09__testmultiplegenomes.RAST.CDS.795.
- Succinyl-CoA + Acetoacetate <-> Succinate + Acetoacetyl-CoA in the cytosol_0. succinyl CoA acetoacetate CoA transferase (EC 2.8.3.5), encoded by Flavobacterium_frigidarium_S12_bc09__testmultiplegenomes.RAST.CDS.3182 or Flavobacterium_frigidarium_S12_bc09__testmultiplegenomes.RAST.CDS.3181.

vancomycin resistance I
- H2O + Ala-Ala <-> 2 D-Alanine in the cytosol_0. D-Ala-D-Ala dipeptidase (EC 3.4.13.22, 3.4.17.14), encoded by Flavobacterium_frigidarium_S12_bc09__testmultiplegenomes.RAST.CDS.2000.

Sulfur metabolism
- 3-phosphoadenylylsulfate + trdrd -> Adenosine 3-5-bisphosphate + H+ + Sulfite + trdox in the cytosol_0. adenosine 3 5 bisphosphate sulfite oxidized thioredoxin oxidoreductase 3 phosphoadenosine 5 phosphosulfate forming (EC 1.8.4.8), encoded by Flavobacterium_frigidarium_S12_bc09__testmultiplegenomes.RAST.CDS.2815 or (Flavobacterium_frigidarium_S12_bc09__testmultiplegenomes.RAST.CDS.3016 or Flavobacterium_frigidarium_S12_bc09__testmultiplegenomes.RAST.CDS.288 or Flavobacterium_frigidarium_S12_bc09__testmultiplegenomes.RAST.CDS.1165 or Flavobacterium_frigidarium_S12_bc09__testmultiplegenomes.RAST.CDS.2146).

phenylmercury acetate degradation
- NADP + Hg <-> NADPH + H+ + Hg2+ in the cytosol_0. Hg:NADP+ oxidoreductase (EC 1.16.1.1), encoded by Flavobacterium_frigidarium_S12_bc09__testmultiplegenomes.RAST.CDS.2204.

long-chain fatty acid activation
- ATP + CoA + ocdca -> PPi + AMP + H+ + strcoa in the cytosol_0. acyl coenzyme A ligase (EC 6.2.1.3), encoded by Flavobacterium_frigidarium_S12_bc09__testmultiplegenomes.RAST.CDS.2264.
- ATP + CoA + Myristic acid -> PPi + AMP + H+ + Myristoyl-CoA in the cytosol_0. acyl coenzyme A ligase (EC 6.2.1.3), encoded by Flavobacterium_frigidarium_S12_bc09__testmultiplegenomes.RAST.CDS.2264.

Caprolactam degradation
- H2O + 2-Oxepanone <-> H+ + 6-Hydroxyhexanoate in the cytosol_0. epsilon-Caprolactone lactonohydrolase (EC 3.1.1.-, 3.1.1.17), encoded by Flavobacterium_frigidarium_S12_bc09__testmultiplegenomes.RAST.CDS.1925.

Styrene degradation
- H2O + Acrylamide -> NH3 + Acrylate in the cytosol_0. AMID5 (EC 3.5.1.4), encoded by Flavobacterium_frigidarium_S12_bc09__testmultiplegenomes.RAST.CDS.1937.

trehalose biosynthesis I
- UDP-glucose + D-glucose-6-phosphate <-> UDP + Trehalose 6-phosphate in the cytosol_0. UDPglucose:D-glucose-6-phosphate 1-alpha-D-glucosyltransferase (EC 2.4.1.15), encoded by Flavobacterium_frigidarium_S12_bc09__testmultiplegenomes.RAST.CDS.1695.

Flavonoid biosynthesis
- 3 H+ + 3 Malonyl-CoA + 4-Coumaroyl-CoA -> 4 CoA + 3 CO2 + Isosalipurpol in the cytosol_0. Malonyl-CoA:4-Coumaroyl-CoA malonyltransferase(cyclizing) (EC 2.3.1.74), encoded by Flavobacterium_frigidarium_S12_bc09__testmultiplegenomes.RAST.CDS.1483.

superpathway of histidine, purine, and pyrimidine biosynthesis
- S-Dihydroorotate + Ubiquinone-8 -> Orotate + Ubiquinol-8 in the cytosol_0. S dihydroorotate quinone oxidoreductase (EC 1.3.3.1, 1.3.5.2), encoded by Flavobacterium_frigidarium_S12_bc09__testmultiplegenomes.RAST.CDS.792.

9-decynoate biosynthesis
- ATP + Decanoate + ACP -> PPi + AMP + H+ + Decanoyl-ACP in the cytosol_0. acyl-[acyl-carrier-protein] synthetase  (n-C10:0) (EC 6.2.1.20), encoded by Flavobacterium_frigidarium_S12_bc09__testmultiplegenomes.RAST.CDS.99 or Flavobacterium_frigidarium_S12_bc09__testmultiplegenomes.RAST.CDS.1486.

muropeptide degradation
- L-alanine-D-glutamate <-> L-alanine-L-glutamate in the cytosol_0. L-alanyl-gamma-glutamate epimerase (EC 5.1.1.-, 5.1.1.20), encoded by Flavobacterium_frigidarium_S12_bc09__testmultiplegenomes.RAST.CDS.755.

thiamine diphosphate biosynthesis I (E. coli)
- 2 H+ + 4-Amino-2-methyl-5-diphosphomethylpyrimidine + (2R,5Z)-4-methyl-5-[2-(phosphonatooxy)ethylidene]-2,5-dihydro-1,3-thiazole-2-carboxylate -> CO2 + PPi + Thiamine phosphate in the cytosol_0. thiamin phosphate synthase (EC 2.5.1.3), encoded by Flavobacterium_frigidarium_S12_bc09__testmultiplegenomes.RAST.CDS.341 or Flavobacterium_frigidarium_S12_bc09__testmultiplegenomes.RAST.CDS.339.

thiazole biosynthesis II (aerobic bacteria)
- PPi + Adenylated-ThiS-Proteins -> ATP + C-terminal Gly-Gly residue in the cytosol_0. ATP:[ThiS] adenylyltransferase (EC 2.7.7.73, 2.7.7.M15), encoded by Flavobacterium_frigidarium_S12_bc09__testmultiplegenomes.RAST.CDS.336.
- 2 H2O + H+ + (2R,5Z)-4-methyl-5-[2-(phosphonatooxy)ethylidene]-2,5-dihydro-1,3-thiazole-2-carboxylate + C-terminal Gly-Gly residue -> 1-deoxy-D-xylulose5-phosphate + Iminoglycine + C-terminal Gly-NH-CH(2)-C(O)SH residue in the cytosol_0. thiazole synthase (EC 2.8.1.10), encoded by Flavobacterium_frigidarium_S12_bc09__testmultiplegenomes.RAST.CDS.338.

bis(guanylyl molybdenum cofactor) biosynthesis
- H+ + Molybdopterin + Mo-molybdopterin <-> H2O + bis(molybdenum cofactor) in the cytosol_0. rxn41683_c0, encoded by Flavobacterium_frigidarium_S12_bc09__testmultiplegenomes.RAST.CDS.2248.
- 2 GTP + bis(molybdenum cofactor) <-> 2 PPi + bis(guanylyl molybdopterin) cofactor in the cytosol_0. rxn44539_c0 (EC 2.7.7.77), encoded by Flavobacterium_frigidarium_S12_bc09__testmultiplegenomes.RAST.CDS.2248.

L-lysine degradation VII
- H2O2 + 2-Oxo-6-aminocaproate -> H2O + CO2 + 5-Aminopentanoate in the cytosol_0. RXN-8243, encoded by unknown gene.

cytidylyl molybdenum cofactor biosynthesis
- CTP + Mo-molybdopterin <-> PPi + MCD in the cytosol_0. molybdenum cofactor cytidylyltransferase (EC 2.7.7.76), encoded by Flavobacterium_frigidarium_S12_bc09__testmultiplegenomes.RAST.CDS.2989.

biotin biosynthesis II
- L-Lysine + 8-Amino-7-oxononanoate <-> 7-8-Diaminononanoate + Allysine in the cytosol_0. L-lysine:8-amino-7-oxononanoate aminotransferase (EC 2.6.1.105), encoded by Flavobacterium_frigidarium_S12_bc09__testmultiplegenomes.RAST.CDS.3114.

thiazole biosynthesis I (facultative anaerobic bacteria)
- NADPH + S-Adenosyl-L-methionine + L-Tyrosine <-> NADP + L-Methionine + p-Cresol + 5'-Deoxyadenosine + Iminoglycine in the cytosol_0. rxn42709_c0 (EC 4.1.99.19), encoded by Flavobacterium_frigidarium_S12_bc09__testmultiplegenomes.RAST.CDS.337.

guanylyl molybdenum cofactor biosynthesis
- GTP + Mo-molybdopterin <-> PPi + MGD in the cytosol_0. MobA (EC 2.7.7.77), encoded by Flavobacterium_frigidarium_S12_bc09__testmultiplegenomes.RAST.CDS.2248.

pyruvate fermentation to acetate and lactate I
- NAD + CoA + Pyruvate -> NADH + CO2 + Acetyl-CoA in the cytosol_0. pyruvate:NAD+ 2-oxidoreductase (CoA-acetylating) (EC 1.2.1.-, 1.2.1.M10, 1.2.4.1), encoded by Flavobacterium_frigidarium_S12_bc09__testmultiplegenomes.RAST.CDS.2759 or (Flavobacterium_frigidarium_S12_bc09__testmultiplegenomes.RAST.CDS.2134 or Flavobacterium_frigidarium_S12_bc09__testmultiplegenomes.RAST.CDS.903) or Flavobacterium_frigidarium_S12_bc09__testmultiplegenomes.RAST.CDS.2829 or Flavobacterium_frigidarium_S12_bc09__testmultiplegenomes.RAST.CDS.2758.

lipoate biosynthesis and incorporation III (Bacillus)
- Octanoyl-ACP + Gcv-H <-> H+ + ACP + N(6)-octanoyl-L-lysine residue in the cytosol_0. octanoyl:GcvH transferase (EC 2.3.1.181), encoded by Flavobacterium_frigidarium_S12_bc09__testmultiplegenomes.RAST.CDS.2584.

iron reduction and absorption
- NAD + 2 Fe2+ + H+ <-> 2 fe3 + NADH in the cytosol_0. Fe2 plus NAD plus oxidoreductase (EC 1.16.1.7), encoded by unknown gene.

Lipid A-core biosynthesis (E. coli K-12)
- ADP-L-glycero-D-manno-heptose + kdo2-lipid a + 3 H+ -> heptosyl-kdo2-lipidA + ADP in the cytosol_0. heptosyltransferase I (LPS core synthesis) (EC 2.4.-.-), encoded by unknown gene.
- ADP-L-glycero-D-manno-heptose + heptosyl-kdo2-lipidA -> ADP + heptosyl-heptosyl-kdo2-lipidA in the cytosol_0. heptosyltransferase II (LPS core synthesis) (EC 2.-.-.-), encoded by unknown gene.